Organism: Chitinilyticum piscinae. Proteins placed by automatic annotation (unreviewed entries).

Member: molybdopterin synthase (EC 2.8.1.12). Genes: moaE (INR99_05175, A0A8J7K1I6)
  2 [molybdopterin-synthase sulfur-carrier protein]-C-terminal-Gly-aminoethanethioate + cyclic pyranopterin phosphate + H2O = molybdopterin + 2 [molybdopterin-synthase sulfur-carrier protein]-C-terminal Gly-Gly + 2 H(+) [RHEA:26333]
Member: molybdopterin adenylyltransferase (EC 2.7.7.75). Genes: mog (INR99_05210, A0A8J7FM47)
  molybdopterin + ATP + H(+) = adenylyl-molybdopterin + diphosphate [RHEA:31331]
Member: molybdenum cofactor guanylyltransferase (EC 2.7.7.77). Genes: mobA (INR99_07545, A0A8J7KAJ5)
  Mo-molybdopterin + GTP + H(+) = Mo-molybdopterin guanine dinucleotide + diphosphate [RHEA:34243]
Member: molybdopterin molybdotransferase (EC 2.10.1.1). Genes: INR99_05165 (A0A8J7FYL6)
  adenylyl-molybdopterin + molybdate = Mo-molybdopterin + AMP + H(+) [RHEA:35047]
Member: GTP 3',8-cyclase (EC 4.1.99.22). Genes: moaA (INR99_05155, A0A8J7FG24), moaA (INR99_16535, A0A8J7FNZ6)
  GTP + AH2 + S-adenosyl-L-methionine = (8S)-3',8-cyclo-7,8-dihydroguanosine 5'-triphosphate + 5'-deoxyadenosine + L-methionine + A + H(+) [RHEA:49576]
Member: cyclic pyranopterin monophosphate synthase (EC 4.6.1.17); molybdenum cofactor guanylyltransferase (EC 2.7.7.77). Genes: moaC (INR99_05180, A0A8J7FZT7)
  (8S)-3',8-cyclo-7,8-dihydroguanosine 5'-triphosphate = cyclic pyranopterin phosphate + diphosphate [RHEA:49580]
  Mo-molybdopterin + GTP + H(+) = Mo-molybdopterin guanine dinucleotide + diphosphate [RHEA:34243]

Pathway: molybdopterin biosynthesis (cofactor biosynthesis) in Chitinilyticum piscinae.
